Polypeptide chain elongation in Nitratireductor basaltis

Class: Protein biosynthesis. Proteins placed by automatic annotation (unreviewed entries).

Other members. Genes: efp (EL18_03073, A0A084U783)
